AGORA2 Turicibacter sanguinis ERR2221386: CoA synthesis
Organism: Turicibacter sanguinis ERR2221386
7 reactions and 5 genes.

1. acyl-carrier protein synthase, EC 2.7.8.7
   apoprotein + CoA → acyl carrier protein + H+ + adenosine 3,5-bismonophosphate(4-)  (cytosol)
   Genes: ERR2221386.contigs.RAST.CDS.443

2. Pantothenate Kinase, EC 2.7.1.33
   ATP + (R)-Pantothenate → D-4-Phosphopantothenate + ADP + H+  (cytosol)
   Genes: ERR2221386.contigs.RAST.CDS.446

3. Phosphopantothenate-Cysteine Ligase, EC 6.3.2.-, 6.3.2.5
   D-4-Phosphopantothenate + ATP + L-cysteine → N-((R)-4-Phosphopantothenoyl)-L-cysteine + AMP + H+ + Diphosphate  (cytosol)
   Genes: ERR2221386.contigs.RAST.CDS.447

4. Phosphopantothenoylcysteine Decarboxylase, EC 4.1.1.36
   N-((R)-4-Phosphopantothenoyl)-L-cysteine + H+ → CO2 + Pantetheine 4-phosphate  (cytosol)
   Genes: ERR2221386.contigs.RAST.CDS.447 and ERR2221386.contigs.RAST.CDS.447

5. Phosphopantetheine Adenylyltransferase (Ec 2.7.7.3)
   ATP + H+ + Pantetheine 4-phosphate → Dephospho-CoA + Diphosphate  (cytosol)
   Genes: ERR2221386.contigs.RAST.CDS.2318

6. Dephospho Coenzyme A Kinase, EC 2.7.1.24
   ATP + Dephospho-CoA → ADP + CoA + H+  (cytosol)
   Genes: ERR2221386.contigs.RAST.CDS.2753

7. (R)-4-Phosphopantothenate:L-Cysteine Ligase Ec:6.3.2.5
   D-4-Phosphopantothenate + CTP + L-cysteine → N-((R)-4-Phosphopantothenoyl)-L-cysteine + CMP + H+ + Diphosphate  (cytosol)
   Genes: ERR2221386.contigs.RAST.CDS.447

Genes: ERR2221386.contigs.RAST.CDS.443, ERR2221386.contigs.RAST.CDS.2753, ERR2221386.contigs.RAST.CDS.446, ERR2221386.contigs.RAST.CDS.447, ERR2221386.contigs.RAST.CDS.2318